Organism: Halopenitus persicus CBA1233, genome GCF_002355635.1 (Euryarchaeota); 10 of 16 orthologous groups of one pathway present.

- RpoA, DNA-directed RNA polymerase, alpha subunit/40 kD subunit (COG0202): CPZ00_RS01920 (WP_096389156.1, 250 aa)
- RpoB, DNA-directed RNA polymerase, beta subunit/140 kD subunit (COG0085): CPZ00_RS08195 (WP_096390447.1, 609 aa), CPZ00_RS08200 (WP_096390448.1, 521 aa)
- RpoC, DNA-directed RNA polymerase, beta' subunit/160 kD subunit (COG0086): CPZ00_RS08185 (WP_096390445.1, 901 aa), CPZ00_RS08190 (WP_096390446.1, 976 aa)
- RpoF, DNA-directed RNA polymerase, subunit F (COG1460): CPZ00_RS05835 (WP_096390043.1, 118 aa)
- RpoZ, DNA-directed RNA polymerase, subunit K/omega (COG1758): CPZ00_RS01890 (WP_092816313.1, 58 aa)
- RPB5, DNA-directed RNA polymerase, subunit H, RpoH/RPB5 (COG2012): CPZ00_RS08205 (WP_096390449.1, 76 aa)
- RPB7, DNA-directed RNA polymerase, subunit E'/Rpb7 (COG1095): CPZ00_RS02825 (WP_039402094.1, 194 aa)
- RPB9, DNA-directed RNA polymerase, subunit M/Transcription elongation factor TFIIS (COG1594): CPZ00_RS05945 (WP_096390063.1, 109 aa), CPZ00_RS11760 (WP_096391049.1, 108 aa)
- RPB11, DNA-directed RNA polymerase, subunit L/RPAC2 (COG1761): CPZ00_RS12825 (WP_096391236.1, 92 aa)
- RPC10, DNA-directed RNA polymerase, subunit RPC12/RpoP, contains C4-type Zn-finger (COG1996): CPZ00_RS09330 (WP_021072513.1, 44 aa)
Not found in this genome: RpoD (COG0568), RpoE (COG1595), RpoE (COG3343), RpoEps (COG5503), RpoN (COG1508), FliA (COG1191)

Pathway or system: RNA polymerase.
